Subunit: GP5
Organism: Homo sapiens

Predicted complexes listed under this subunit:
1. GP5, CLN3 [hu.MAP3]
2. GP5, CLN3, UBIAD1 [hu.MAP3]
3. GP5, ATP12A, CLN3, UBIAD1 [hu.MAP3]